Organism: Rattus norvegicus (translated from human by orthology)
Evidence: text mining, prediction, high-throughput screens or automatic expansion of pathway diagrams; not curated as such by hand

Text-mined or predicted regulation:
- Transcription factors without a cited paper, each regulates transcription of [this gene product]: A0A8I5ZMQ8, Fos, Hnf4a, Zfp263 [PAZAR, DoRothEA confidence D]; A6JL60, Sp2 [ENCODE-proximal]; Mbd1 [ReMap, DoRothEA confidence D]

Target: Zscan12
Identifier: A0A0G2K4Z9